# External stimuli response > pathogen > effector-triggered immunity (ETI) network > RIN4-RPM1 immune signalling > RIN4-protein kinase (RIPK)

Organism: Brassica rapa
Source: MapMan bin assignment (PLAZA 5.0)

Genes assigned to this bin (2):
- BraA04t16640Z
- BraA07t28429Z

Identifier: 26.9.2.2.3
Parent bin: External stimuli response > pathogen > effector-triggered immunity (ETI) network > RIN4-RPM1 immune signalling
